# Quorum sensing - Flavobacterium davisii
KEGG pathway fdv02024
Organism: Flavobacterium davisii (Prokaryotes > Bacteria > Bacteroidota > Flavobacterium)
Projected from a reference pathway through KEGG orthologs, so not all of it need apply to this organism.
Only part of this genome's gene assignments is listed here.
Class: Cellular Processes > Cellular community - prokaryotes

Genes
  JJC05_15330: aminodeoxychorismate/anthranilate synthase component II [K01658; EC 4.1.3.27]
  secE (JJC05_12270): preprotein translocase subunit SecE [K03073]
  secG (JJC05_05355): preprotein translocase subunit SecG [K03075]
  yajC (JJC05_14395): preprotein translocase subunit YajC [K03210]
  JJC05_08860: peptidase domain-containing ABC transporter [K20344]
